Phytohormone action > jasmonic acid > biosynthesis > acyl-CoA thioesterase (ACH)
Zea mays, MapMan bin assignment (MapMan store resource 537)

Identifier: 11.7.1.9
Parent bin: Phytohormone action > jasmonic acid > biosynthesis

Genes assigned to this bin (1):
- LOC100273486 (uncharacterized LOC100273486)
